L-threonine degradation via propanoate pathway in [Ruminococcus] lactaris ATCC 29176

Class: Amino-acid degradation. Proteins placed by automatic annotation (unreviewed entries).

Sub-pathway: propanoate from L-threonine
Step 1 of 4: threonine ammonia-lyase (EC 4.3.1.19). Genes: ilvA (RUMLAC_01801, B5CQQ4)
  L-threonine = 2-oxobutanoate + NH4(+) [RHEA:22108]
